Organism: Aegilops tauschii
Source: MapMan bin assignment (PLAZA 5.0)

Genes assigned to this bin (1):
- AET7Gv20206700

MapMan bin: Chromatin organisation > post-translational histone modification > histone acetylation > NuA4 histone acetyltransferase complex > module shared with NuA4/SWR1 complexes > component YAF9
Identifier: 12.3.1.1.5.2
Parent bin: Chromatin organisation > post-translational histone modification > histone acetylation > NuA4 histone acetyltransferase complex > module shared with NuA4/SWR1 complexes
